Organism: Enhydra lutris kenyoni. Proteins placed by automatic annotation (unreviewed entries).

Sub-pathway: IMP from AMP
Step 1 of 1: AMP deaminase (EC 3.5.4.6). Genes: LOC111143131 (A0A2Y9IUK8), LOC111143295 (A0A2Y9IVT4), LOC111159462 (A0A2Y9KX39)
  AMP + H2O + H(+) = IMP + NH4(+) [RHEA:14777]

Sub-pathway: IMP from hypoxanthine
Step 1 of 1: hypoxanthine phosphoribosyltransferase (EC 2.4.2.8). Genes: LOC111155571 (A0A2Y9KEE7)
  IMP + diphosphate = hypoxanthine + 5-phospho-alpha-D-ribose 1-diphosphate [RHEA:17973]
Step 1 of 1: hypoxanthine phosphoribosyltransferase (EC 2.4.2.8). Genes: LOC111162128 (A0A2Y9L718)
  GMP + diphosphate = guanine + 5-phospho-alpha-D-ribose 1-diphosphate [RHEA:25424]
  IMP + diphosphate = hypoxanthine + 5-phospho-alpha-D-ribose 1-diphosphate [RHEA:17973]

Pathway: IMP biosynthesis via salvage pathway (purine metabolism) in Enhydra lutris kenyoni.
